Pyridoxal 5'-phosphate salvage in Vibrio halioticoli NBRC 102217

Class: Cofactor metabolism. Proteins placed by automatic annotation (unreviewed entries).

Sub-pathway: pyridoxal 5'-phosphate from pyridoxine 5'-phosphate
Step 1 of 1: pyridoxal 5'-phosphate synthase (EC 1.4.3.5). Genes: pdxH (VHA01S_095_00010, V5HQ86)
  pyridoxine 5'-phosphate + O2 = pyridoxal 5'-phosphate + H2O2 [RHEA:15149]
  pyridoxamine 5'-phosphate + O2 + H2O = pyridoxal 5'-phosphate + H2O2 + NH4(+) [RHEA:15817]
